L-serine biosynthesis in Oceanimonas doudoroffii

Class: Amino-acid biosynthesis. Proteins placed by automatic annotation (unreviewed entries).

Sub-pathway: L-serine from 3-phospho-D-glycerate
Step 1 of 3: phosphoglycerate dehydrogenase (EC 1.1.1.95); 2-oxoglutarate reductase (EC 1.1.1.399). Genes: B6S08_10645 (A0A233RET6)
  (2R)-3-phosphoglycerate + NAD(+) = 3-phosphooxypyruvate + NADH + H(+) [RHEA:12641]
  (R)-2-hydroxyglutarate + NAD(+) = 2-oxoglutarate + NADH + H(+) [RHEA:49612]
Step 2 of 3: phosphoserine transaminase (EC 2.6.1.52). Genes: serC (B6S08_04930, A0A233RHJ5)
  O-phospho-L-serine + 2-oxoglutarate = 3-phosphooxypyruvate + L-glutamate [RHEA:14329]
  4-(phosphooxy)-L-threonine + 2-oxoglutarate = (R)-3-hydroxy-2-oxo-4-phosphooxybutanoate + L-glutamate [RHEA:16573]
Step 3 of 3: phosphoserine phosphatase (EC 3.1.3.3). Genes: serB (B6S08_15990, A0A233RB76)
  O-phospho-L-serine + H2O = L-serine + phosphate [RHEA:21208]
  O-phospho-D-serine + H2O = D-serine + phosphate [RHEA:24873]
